MapMan bin: Cytoskeleton organisation > microfilament network > actin polymerisation > formin actin filament elongation factor activities
Species: Ananas comosus
Database: MapMan bin assignment (PLAZA 5.0)
Identifier: 20.2.2.6
Parent bin: Cytoskeleton organisation > microfilament network > actin polymerisation
Child terms with annotated genes: Cytoskeleton organisation > microfilament network > actin polymerisation > formin actin filament elongation factor activities > group-I formin (10); Cytoskeleton organisation > microfilament network > actin polymerisation > formin actin filament elongation factor activities > group-II formin (5)

Cytoskeleton organisation > microfilament network > actin polymerisation > formin actin filament elongation factor activities > group-I formin (10):
- Aco001061
- Aco002945
- Aco003811
- Aco004760
- Aco011376
- Aco014450
- Aco021973
- Aco027630
- LOC109715564 (formin-like protein 3)
- LOC109723342 (formin-like protein 1)

Cytoskeleton organisation > microfilament network > actin polymerisation > formin actin filament elongation factor activities > group-II formin (5):
Aco004882, Aco007571, Aco012383, LOC109720279, LOC109725495
